Glycerol degradation via glycerol kinase pathway in Alistipes communis

Class: Polyol metabolism. Proteins placed by automatic annotation (unreviewed entries).

Sub-pathway: sn-glycerol 3-phosphate from glycerol
Step 1 of 1: glycerol kinase (EC 2.7.1.30). Genes: glpK (A5CBH24_24010, A0A4Y1WY92)
  glycerol + ATP = sn-glycerol 3-phosphate + ADP + H(+) [RHEA:21644]

Sub-pathway: glycerone phosphate from sn-glycerol 3-phosphate (anaerobic route)
Step 1 of 1: glycerol-3-phosphate dehydrogenase (EC 1.1.5.3). Genes: glpA (A5CBH24_16830, A0A4Y1WTG8)
  a quinone + sn-glycerol 3-phosphate = dihydroxyacetone phosphate + a quinol [RHEA:18977]
